A KEGG organism pathway
Organism: Myotis brandtii (Brandt's bat) (Eukaryotes > Animals > Mammals > Chiroptera)
Projected from a reference pathway through KEGG orthologs, so not all of it need apply to this organism.

[Interactions and regulation (reference wiring, genes placed by orthology)]
- TGFA activates EGFR.
- EGFR activates SHC1 group (SHC1, SHC2, SHC3, SHC4) and PIK3CA group (PIK3CA, PIK3CD, PIK3CB, PIK3R1, PIK3R2, PIK3R3).
- EGFR indirectly activates PLCG1/PLCG2.
- SHC1 group activates GRB2.
- GRB2 activates SOS1/SOS2.
- SOS1/SOS2 activates HRAS/KRAS/NRAS.
- HRAS/KRAS/NRAS activates ARAF/BRAF/RAF1.
- ARAF/BRAF/RAF1 activates MAP2K1/MAP2K2 by phosphorylation.
- MAP2K1/MAP2K2 activates MAPK1/MAPK3 by phosphorylation.
- PLCG1/PLCG2 activates D-myo-Inositol 1,4,5-trisphosphate and Diacylglycerol.
- Diacylglycerol activates PRKCA/PRKCB/PRKCG.
- PRKCA/PRKCB/PRKCG activates ELK1.
- PIK3CA group activates Phosphatidylinositol-3,4,5-trisphosphate.
- Phosphatidylinositol-3,4,5-trisphosphate activates AKT1/AKT2/AKT3.
- AKT1/AKT2/AKT3 indirectly activates MTOR.
- AKT1/AKT2/AKT3 inhibits BAD.
- BAD inhibits BCL2L1.
- MTOR activates RPS6KB2/RPS6KB1.
- Calcium cation activates PRKCA/PRKCB/PRKCG.
- RB1 has lost its interaction with E2F1/E2F2/E2F3.
- IGF2 activates IGF1R.
- IGF1R activates SHC1 group and PIK3CA group.
- TERT activates DNA.
- PTEN has lost its interaction with Phosphatidylinositol-3,4,5-trisphosphate.
- TP53 has lost its interaction with CDKN1A, GADD45B/GADD45A/GADD45G, BAX, BAK1, DDB2 and POLK.
- CDKN2A has lost its interaction with the complex of CDK4/CDK6 + CCND1.
- The complex of CDK4/CDK6 + CCND1 phosphorylates RB1.
- RB1 dissociates from E2F1/E2F2/E2F3.
- TGFB1/TGFB2/TGFB3 activates the complex of TGFBR1 + TGFBR2.
- The complex of TGFBR1 + TGFBR2 has lost its interaction with SMAD2/SMAD3.
- SMAD2/SMAD3 binds SMAD4.
- WNT1 group (WNT1, WNT2B, WNT2, WNT3, WNT3A, WNT4, WNT5A, WNT5B, WNT6, WNT7A, WNT7B, WNT8A, WNT8B, WNT9B, WNT9A, WNT10B, WNT10A, WNT11, WNT16) activates the complex of LRP6/LRP5 + FZD7 group (FZD7, FZD1, FZD2, FZD3, FZD4, FZD8, FZD5, FZD6, FZD10, FZD9).
- FZD7 group activates DVL1/DVL3/DVL2.
- DVL1/DVL3/DVL2 inhibits GSK3B.
- Superoxide inhibits KEAP1.
- KEAP1 inhibits NFE2L2.
- Acrolein inhibits KEAP1.
- Hydroperoxyl radical inhibits KEAP1.
- 4-Hydroxynonenal inhibits KEAP1.
- The complex of AXIN1/AXIN2 + APC2/APC + GSK3B inhibits the complex of CSNK1A1 group (CSNK1A1, 102240976 [CSNK1A], 102261017 [CSNK1A], 102262221 [CSNK1A]) + CTNNB1 by phosphorylation.
- Hydrogen peroxide inhibits KEAP1.
- Nitric oxide inhibits KEAP1.
- CTNNB1 activates TCF7 group (TCF7, TCF7L1, TCF7L2, LEF1).
- TCF7 group induces expression of MYC and CCND1.
- Hydroxyl radical inhibits KEAP1.
- NFE2L2 induces expression of HMOX1, NQO1/102263686 [NQO1], MGST1 group (MGST1, MGST2, GSTO2, MGST3, GSTO1, GSTP1, 102238668 [GST], 102238946 [GST], 102238985 [GST], 102239300 [GST], 102246134 [GST], 102248100 [GST], 102248228 [GST], 102254434 [GST], 102261516 [GST], 102262218 [GST], 102262531 [GST], 102263985 [GST]) and TXNRD3/TXNRD1/TXNRD2.
- HGF activates MET.
- MET activates GRB2 and GAB1.
- GAB1 activates PIK3CA group.
- AKT1/AKT2/AKT3 inhibits BAD by phosphorylation.
- The complex of ARID1B/ARID1A + ACTB/ACTG1/102251030 [ACTB_G1] + PHF10/DPF1/DPF3 + ACTL6A/ACTL6B + SMARCD2/SMARCD3/SMARCD1 + SMARCE1 binds the complex of SMARCB1 + SMARCC1/SMARCC2.
- The complex of SMARCB1 + SMARCC1/SMARCC2 binds the complex of ARID2 + PBRM1 + SMARCE1 + BRD7 + ACTB/ACTG1/102251030 [ACTB_G1] + ACTL6A/ACTL6B + SMARCD2/SMARCD3/SMARCD1 + PHF10/DPF1/DPF3.

[Genes]
- WNT2B (102255951): Wnt family member 2B [K00182]
- WNT2 (102261227): Wnt family member 2 [K00182]
- WNT3 (102240785): Wnt family member 3 [K00312]
- WNT3A (102244362): Wnt family member 3A [K00312]
- 102263686: NAD(P)H dehydrogenase [quinone] 1 [K00355; EC 1.6.5.2]
- NQO1 (102263995): NAD(P)H quinone dehydrogenase 1 [K00355; EC 1.6.5.2]
- WNT4 (102240589): Wnt family member 4 [K00408]
- WNT5A (102240132): Wnt family member 5A [K00444]
- WNT5B (102241642): Wnt family member 5B [K00444]
- WNT6 (102256374): Wnt family member 6 [K00445]
- HMOX1 (102248030): heme oxygenase 1 [K00510; EC 1.14.14.18]
- WNT7A (102249626): Wnt family member 7A [K00572]
- WNT7B (102257706): Wnt family member 7B [K00572]
- WNT8A (102255244): Wnt family member 8A [K00714]
- WNT8B (102260194): Wnt family member 8B [K00714]
- 102238668: glutathione S-transferase theta-2B [K00799; EC 2.5.1.18]
- 102238946: glutathione S-transferase Mu 1-like [K00799; EC 2.5.1.18]
- 102238985: glutathione S-transferase theta-4 [K00799; EC 2.5.1.18]
- 102239300: glutathione S-transferase theta-1 [K00799; EC 2.5.1.18]
- MGST1 (102241747): microsomal glutathione S-transferase 1 [K00799; EC 2.5.1.18]
- 102246134: glutathione S-transferase A1 [K00799; EC 2.5.1.18]
- MGST2 (102246169): microsomal glutathione S-transferase 2 [K00799; EC 2.5.1.18]
- 102248100: glutathione S-transferase A1 [K00799; EC 2.5.1.18]
- 102248228: glutathione S-transferase theta-1 [K00799; EC 2.5.1.18]
- GSTO2 (102252245): glutathione S-transferase omega-2 [K00799; EC 2.5.1.18]
- MGST3 (102252545): microsomal glutathione S-transferase 3 [K00799; EC 2.5.1.18]
- GSTO1 (102254226): glutathione S-transferase omega 1 [K00799; EC 2.5.1.18]
- 102254434: glutathione S-transferase theta-1 [K00799; EC 2.5.1.18]
- 102261516: glutathione S-transferase A4 [K00799; EC 2.5.1.18]
- 102262218: glutathione S-transferase A4 [K00799; EC 2.5.1.18]
- 102262531: glutathione S-transferase A2 [K00799; EC 2.5.1.18]
- 102263985: glutathione S-transferase Mu 5 [K00799; EC 2.5.1.18]
- PIK3CA (102239669): phosphatidylinositol-4,5-bisphosphate 3-kinase catalytic subunit alpha [K00922; EC 2.7.1.153]
- PIK3CD (102252921): phosphatidylinositol-4,5-bisphosphate 3-kinase catalytic subunit delta [K00922; EC 2.7.1.153]
- PIK3CB (102260487): phosphatidylinositol-4,5-bisphosphate 3-kinase catalytic subunit beta [K00922; EC 2.7.1.153]
- WNT9B (102240485): Wnt family member 9B [K01064]
- WNT9A (102244068): Wnt family member 9A [K01064]
- PTEN (102257838): phosphatase and tensin homolog [K01110; EC 3.1.3.16, 3.1.3.48, 3.1.3.67]
- PLCG1 (102248243): phospholipase C gamma 1 [K01116; EC 3.1.4.11]
- WNT10B (102245559): Wnt family member 10B [K01357]
- WNT10A (102256067): Wnt family member 10A [K01357]
- WNT11 (102243634): Wnt family member 11 [K01384]
- WNT16 (102247057): Wnt family member 16 [K01558]
- APC2 (102243742): APC2, WNT signaling pathway regulator [K02085]
- APC (102246124): APC, WNT signaling pathway regulator [K02085]
- CDK4 (102261527): cyclin dependent kinase 4 [K02089; EC 2.7.11.22]
- CDK6 (102258140): cyclin dependent kinase 6 [K02091; EC 2.7.11.22]
- CTNNB1 (102252849): catenin beta 1 [K02105]
- AXIN1 (102248340): axin 1 [K02157]
- BAD (102239479): BCL2 associated agonist of cell death [K02158]
- BAX (106723573): BCL2 associated X, apoptosis regulator [K02159]
- FZD2 (102240100): frizzled class receptor 2 [K02235]
- FZD3 (102250456): frizzled class receptor 3 [K02329]
- DVL1 (102242768): dishevelled segment polarity protein 1 [K02353]
- DVL3 (102247666): dishevelled segment polarity protein 3 [K02353]
- DVL2 (102263975): dishevelled segment polarity protein 2 [K02353]
- FZD4 (102238804): frizzled class receptor 4 [K02354]
- FZD8 (102254257): frizzled class receptor 8 [K02375]
- FZD5 (102261392): frizzled class receptor 5 [K02375]
- FZD6 (102241703): frizzled class receptor 6 [K02376]
- FZD7 (102254143): frizzled class receptor 7 [K02432]
- FZD1 (102255722): frizzled class receptor 1 [K02432]
- TCF7 (102250528): transcription factor 7 (T-cell specific, HMG-box) [K02620]
- PIK3R1 (102242302): phosphoinositide-3-kinase regulatory subunit 1 [K02649]
- PIK3R2 (102253405): phosphoinositide-3-kinase regulatory subunit 2 [K02649]
- PIK3R3 (102258430): phosphoinositide-3-kinase regulatory subunit 3 [K02649]
- PRKCA (102260557): protein kinase C alpha [K02677; EC 2.7.11.13]
- HRAS (102263667): HRas proto-oncogene, GTPase [K02833]
- FZD10 (102243449): frizzled class receptor 10 [K02842]
- FZD9 (102255327): frizzled class receptor 9 [K02842]
- LRP6 (102238882): LDL receptor related protein 6 [K03068]
- LRP5 (102258692): LDL receptor related protein 5 [K03068]
- GSK3B (102248758): glycogen synthase kinase 3 beta [K03083; EC 2.7.11.26]
- SOS1 (102252301): SOS Ras/Rac guanine nucleotide exchange factor 1 [K03099]
- SOS2 (102259408): SOS Ras/Rho guanine nucleotide exchange factor 2 [K03099]
- WNT1 (102245856): Wnt family member 1 [K03209]
- POLK (102263448): DNA polymerase kappa [K03511; EC 2.7.7.7]
- EGFR (102257758): epidermal growth factor receptor [K04361; EC 2.7.10.1]
- GRB2 (102241832): growth factor receptor bound protein 2 [K04364]
- BRAF (102260644): B-Raf proto-oncogene, serine/threonine kinase [K04365; EC 2.7.11.1]
- RAF1 (102254003): Raf-1 proto-oncogene, serine/threonine kinase [K04366; EC 2.7.11.1]
- MAP2K1 (102240696): mitogen-activated protein kinase kinase 1 [K04368; EC 2.7.12.2]
- MAP2K2 (102245571): mitogen-activated protein kinase kinase 2 [K04369; EC 2.7.12.2]
- MAPK1 (102245641): mitogen-activated protein kinase 1 [K04371; EC 2.7.11.24]
- MAPK3 (102255250): mitogen-activated protein kinase 3 [K04371; EC 2.7.11.24]
- ELK1 (102240544): ELK1, ETS transcription factor [K04375]
- MYC (102257498): v-myc avian myelocytomatosis viral oncogene homolog [K04377]
- AXIN2 (102260435): axin 2 [K04385]
- TGFBR2 (102248472): transforming growth factor beta receptor 2 [K04388; EC 2.7.11.30]
- GADD45B (102239140): growth arrest and DNA damage inducible beta [K04402]
- GADD45A (102242156): growth arrest and DNA damage inducible alpha [K04402]
- GADD45G (102246302): growth arrest and DNA damage inducible gamma [K04402]
- TP53 (102244768): tumor protein p53 [K04451]
- AKT1 (102251050): RAC-alpha serine/threonine-protein kinase [K04456; EC 2.7.11.1]
- AKT2 (102254191): AKT serine/threonine kinase 2 [K04456; EC 2.7.11.1]
- AKT3 (102254864): AKT serine/threonine kinase 3 [K04456; EC 2.7.11.1]
- TCF7L1 (102240393): transcription factor 7 like 1 [K04490]
- TCF7L2 (102245737): transcription factor 7 like 2 [K04491]
- LEF1 (102255910): lymphoid enhancer binding factor 1 [K04492]
- SMAD2 (102256193): SMAD family member 2 [K04500]
- SMAD4 (102259994): SMAD family member 4 [K04501]
- CCND1 (102263484): cyclin D1 [K04503]
- BCL2L1 (102260460): BCL2 like 1 [K04570]
- TGFBR1 (102241353): transforming growth factor beta receptor 1 [K04674; EC 2.7.11.30]
- RPS6KB2 (102245108): ribosomal protein S6 kinase B2 [K04688; EC 2.7.11.1]
- RPS6KB1 (102253735): ribosomal protein S6 kinase B1 [K04688; EC 2.7.11.1]
- IGF1R (102253516): insulin like growth factor 1 receptor [K05087; EC 2.7.10.1]
- MET (102263347): MET proto-oncogene, receptor tyrosine kinase [K05099; EC 2.7.10.1]
- HGF (102259449): hepatocyte growth factor [K05460]
- NFE2L2 (102244372): nuclear factor, erythroid 2 like 2 [K05638]
- 102251030: actin, cytoplasmic 1 [K05692]
- ACTB (102256245): actin beta [K05692]
- ACTG1 (102263592): actin gamma 1 [K05692]
- PLCG2 (102261553): phospholipase C gamma 2 [K05859; EC 3.1.4.11]
- SHC1 (102245916): SHC adaptor protein 1 [K06279]
- RB1 (102251785): RB transcriptional corepressor 1 [K06618]
- E2F3 (102259711): E2F transcription factor 3 [K06620]
- CDKN2A (102260311): cyclin-dependent kinase inhibitor 2A [K06621]
- CDKN1A (102245891): cyclin dependent kinase inhibitor 1A [K06625]
- MTOR (102241670): mechanistic target of rapamycin [K07203; EC 2.7.11.1]
- KRAS (102244940): KRAS proto-oncogene, GTPase [K07827]
- NRAS (102247606): neuroblastoma RAS viral oncogene homolog [K07828]
- TGFA (102262078): transforming growth factor alpha [K08774]
- ARAF (102241454): A-Raf proto-oncogene, serine/threonine kinase [K08845; EC 2.7.11.1]
- 102240976: casein kinase I isoform alpha [K08957; EC 2.7.11.1]
- CSNK1A1 (102253697): casein kinase 1 alpha 1 [K08957; EC 2.7.11.1]
- 102261017: casein kinase I isoform alpha [K08957; EC 2.7.11.1]
- 102262221: casein kinase I isoform alpha [K08957; EC 2.7.11.1]
- E2F2 (102256714): E2F transcription factor 2 [K09389]
- GAB1 (102245609): GRB2 associated binding protein 1 [K09593]
- DDB2 (102256502): damage specific DNA binding protein 2 [K10140]
- KEAP1 (102247995): kelch like ECH associated protein 1 [K10456]
- TERT (102238613): telomerase reverse transcriptase [K11126; EC 2.7.7.49]
- ACTL6A (102263383): actin like 6A [K11340]
- SMARCB1 (102242080): SWI/SNF related, matrix associated, actin dependent regulator of chromatin, subfamily b, member 1 [K11648]
- SMARCC1 (102261076): SWI/SNF related, matrix associated, actin dependent regulator of chromatin subfamily c member 1 [K11649]
- SMARCC2 (102261218): SWI/SNF related, matrix associated, actin dependent regulator of chromatin subfamily c member 2 [K11649]
- SMARCD2 (102250277): SWI/SNF related, matrix associated, actin dependent regulator of chromatin, subfamily d, member 2 [K11650]
- SMARCD3 (102251764): SWI/SNF related, matrix associated, actin dependent regulator of chromatin, subfamily d, member 3 [K11650]
- SMARCD1 (102257851): SWI/SNF related, matrix associated, actin dependent regulator of chromatin, subfamily d, member 1 [K11650]
- SMARCE1 (102258977): SWI/SNF related, matrix associated, actin dependent regulator of chromatin, subfamily e, member 1 [K11651]
- ACTL6B (102257456): actin like 6B [K11652]
- ARID1B (102258345): AT-rich interaction domain 1B [K11653]
- ARID1A (102263129): AT-rich interaction domain 1A [K11653]
- BRD7 (102253248): bromodomain containing 7 [K11723]
- PBRM1 (102246121): polybromo 1 [K11757]
- ARID2 (102245590): AT-rich interaction domain 2 [K11765]
- TGFB1 (102262083): transforming growth factor beta 1 [K13375]
- TGFB2 (102250887): transforming growth factor beta 2 [K13376]
- TGFB3 (102249502): transforming growth factor beta 3 [K13377]
- IGF2 (102247355): insulin like growth factor 2 [K13769]
- BAK1 (102240268): BCL2 antagonist/killer 1 [K14021]
- SHC2 (102251506): SHC adaptor protein 2 [K17447]
- SHC3 (102245983): SHC adaptor protein 3 [K17448]
- SHC4 (102239285): SHC adaptor protein 4 [K17449]
- E2F1 (102242618): E2F transcription factor 1 [K17454]
- PRKCB (102243136): protein kinase C beta [K19662; EC 2.7.11.13]
- PRKCG (102249897): protein kinase C gamma [K19663; EC 2.7.11.13]
- TXNRD3 (102249627): thioredoxin reductase 3 [K22182; EC 1.8.1.9]
- TXNRD1 (102250598): thioredoxin reductase 1 [K22182; EC 1.8.1.9]
- TXNRD2 (102255513): thioredoxin reductase 2 [K22182; EC 1.8.1.9]
- PHF10 (106726612): PHD finger protein 10 [K22197]
- DPF1 (102244051): double PHD fingers 1 [K22198]
- DPF3 (102248824): double PHD fingers 3 [K22198]
- SMAD3 (102259468): SMAD family member 3 [K23605]
- GSTP1 (102246313): glutathione S-transferase pi 1 [K23790; EC 2.5.1.18]

Name of this pathway: Hepatocellular carcinoma - Myotis brandtii (Brandt's bat)
KEGG pathway myb05225
Class: Human Diseases > Cancer: specific types
